# PK27491.1 targets

Organism: Cannabis sativa
Source: PlantRegMap
Method: promoter scan with the factor's binding motif, no further support

Genes with the motif in their promoter (741):
PK12492.2, PK15227.1_7, PK24154.1, PK28555.1, PK15238.2, PK27551.1, PK15227.1_2, PK05315.1_2, PK22347.1_2, PK03854.4_2, PK01905.4, PK11858.4, PK03116.1_2, PK00038.1_4, PK00049.1_2, PK05871.1_8, PK26447.1_2, PK09228.1_3, PK17572.1, PK14903.1_2, PK20260.1, PK16511.1, PK17114.2_2, PK09464.1, PK12779.1,
PK00260.1_11, PK00172.3, PK02631.1, PK05754.2, PK24329.1, PK20377.1, PK01943.1, PK24025.1_2, PK09757.1, PK24342.1_3, PK14806.1_2, PK21866.1_2, PK23108.1, PK09177.1_2, PK10197.1, PK05151.1_2, PK28719.1_2, PK29726.1_7, PK20732.1, PK04139.1, PK23175.1, PK15728.1, PK15979.1_2, PK26392.1_3, PK05845.1,
PK24648.1, PK02981.1, PK15739.1_2, PK27005.1_4, PK14838.1, PK29856.1_2, PK10604.3_2, PK06613.1, PK17786.1, PK00550.1_3, PK01209.1, PK21514.1_4, PK02290.1_2, PK23137.1, PK22453.1_2, PK26914.1, PK01891.1_2, PK24210.1, PK29277.1, PK22198.1, PK27747.1, PK25215.1, PK03862.3, PK04803.1_2, PK14030.1,
PK05526.1_3, PK22862.1_2, PK21875.1_2, PK23074.1, PK00671.1, PK09859.2, PK03564.2, PK25868.1_2, PK02052.6, PK09653.7, PK14024.1_2, PK24877.1, PK21200.2_2, PK02401.3, PK29568.1_2, PK21098.1_4, PK22563.1, PK21240.1, PK26297.1, PK14564.6, PK05014.1_4, PK16381.2, PK07276.1, PK09619.1, PK07213.3,
PK29124.1, PK16309.1, PK19560.1, PK22093.1, PK11876.2, PK19966.1, PK14297.4, PK09574.3, PK21783.1_2, PK27985.1_2, PK05294.3, PK01132.2_4, PK19324.1_2, PK26257.1_2, PK06465.3, PK24030.1_2, PK02401.3_3, PK15754.1_2, PK19966.1_2, PK00260.1_133, PK13954.1, PK08982.1_2, PK09062.1_2, PK22885.1, PK02987.4_234,
PK06384.1_4, PK29532.1_4, PK02695.1_2, PK09428.1, PK04861.4_2, PK18890.1, PK20084.1, PK11858.2, PK04861.4, PK03116.1, PK03677.1, PK12374.2_3, PK29157.1_4, PK12567.1_3, PK06613.1_2, PK27466.1_4, PK27767.1, PK15624.1_2, PK01832.1, PK14434.1, PK20329.2, PK02941.1, PK05769.1, PK01468.3_2, PK18890.2,
PK22862.1, PK03020.1, PK03854.5, PK11461.1, PK17665.1, PK12739.1_3, PK01773.1, PK13865.2, PK20786.1_2, PK13848.2, PK12818.21, PK05294.3_4, PK20225.1, PK01604.1_3, PK22430.1_5, PK13508.1_4, PK13176.2, PK02764.1, PK00068.1, PK12132.11, PK16812.1_3, PK06806.1, PK01437.3, PK10692.1_2, PK20906.1,
PK02198.2, PK03107.7, PK16217.1_3, PK27466.1, PK00837.1, PK24321.1_2, PK22274.1, PK05100.2_3, PK16299.1_259, PK00173.20_2, PK00281.1_5, PK20404.1_4, PK08723.2_2, PK11276.2, PK01502.3_3, PK24123.1, PK08737.2_2, PK20095.1, PK09545.2, PK20971.1_3, PK11687.1_3, PK13549.1, PK22093.1_2, PK19430.1, PK02198.1,
PK24648.1_2, PK02677.5, PK26567.1, PK03905.1, PK02677.6, PK20914.1, PK13601.2_2, PK06161.1_3, PK23230.1_3, PK06220.1_2, PK29532.1_6, PK11470.2, PK01773.3, PK02987.2_25, PK11843.4, PK09859.2_2, PK05003.1_4, PK21866.1, PK03583.1, PK10444.1_2, PK29380.1_2, PK01023.4_2, PK13798.1, PK15729.1, PK05555.6,
PK08654.1, PK06119.1, PK05003.1_3, PK21670.1, PK11502.3, PK21017.1, PK14099.1, PK22630.1_2, PK11687.1_2, PK08935.4, PK09619.1_2, PK29157.1, PK11858.1, PK19876.1, PK16299.1_110, PK24030.1, PK27005.1_5, PK03307.2_3, PK08460.3, PK23529.1, PK19698.1_3, PK10292.2, PK26567.1_2, PK12492.1_4, PK17194.1,
PK00926.1, PK03677.1_2, PK07978.2_3, PK06690.1, PK09691.1, PK02677.2_13, PK14452.1, PK09446.1_7, PK24000.1, PK16107.1_4, PK03232.2, PK04982.1_3, PK13848.2_2, PK26065.1, PK00009.1, PK09177.1_3, PK11876.1, PK16299.1_226, PK22906.1, PK05025.1_2, PK16513.1, PK09062.1, PK03315.3, PK03814.2, PK23175.1_2,
PK07468.1_2, PK27006.1, PK16455.1, PK03307.1_2, PK04725.2, PK08260.1_2, PK28619.1, PK09001.1_4, PK23964.1_2, PK21506.1, PK11515.1, PK17406.1, PK10434.2_2, PK19895.1_3, PK28910.1, PK02732.3, PK09698.1, PK14903.3, PK13404.1_2, PK15979.1_3, PK26591.1_3, PK22726.1, PK13549.2, PK05151.1, PK01023.19,
PK03234.1_2, PK23804.1_4, PK02242.1_2, PK22617.1, PK07811.4_2, PK07634.1, PK28804.1, PK16996.1, PK15693.1_2, PK02235.1_5, PK26600.1, PK03888.2, PK22430.1_2, PK23660.1, PK00550.1_2, PK01437.2_2, PK08418.1, PK09177.1, PK06836.1_2, PK22327.1_2, PK19895.2_3, PK13645.1, PK19652.1, PK08809.1_3, PK05100.1_6,
PK05526.3_2, PK13025.1, PK08561.2, PK00186.3_2, PK16169.2_2, PK06040.1_2, PK16275.2_2, PK10174.2_2, PK00049.1, PK05339.2_2, PK10712.29, PK15810.2, PK02987.4_30, PK19560.1_2, PK04472.1, PK05902.1_2, PK03809.1, PK02677.2_62, PK29354.1_2, PK20000.2, PK06119.1_2, PK28756.1, PK23136.1, PK09717.1, PK03814.1,
PK20173.4, PK05538.6, PK01023.18_2, PK29528.1, PK29386.1, PK25745.1, PK27915.1, PK26482.1, PK09352.2_2, PK20139.1_2, PK16812.1_4, PK07468.1, PK06348.2_2, PK05100.1_3, PK15238.2_2, PK28017.1, PK24967.1, PK21381.1_6, PK10174.2, PK29312.1_3, PK21134.2, PK22202.1, PK16812.1, PK22930.1_2, PK04578.1_2,
PK25038.1_4, PK02065.1, PK15858.2, PK21200.2, PK20308.1, PK01972.4_4, PK02447.1, PK26602.1_24, PK04984.1, PK21134.1, PK05831.1, PK16526.1, PK10327.1_2, PK16084.1, PK00256.1, PK01905.1_2, PK12689.1, PK26548.1, PK20020.1_3, PK10323.1, PK04861.5_2, PK16638.1, PK09464.1_2, PK11371.1, PK24259.1,
PK07986.1_3, PK13090.1_2, PK10547.1, PK25793.1, PK02282.3, PK11908.13, PK05231.1, PK07981.1_3, PK02242.1, PK18885.1_5, PK00173.13, PK25449.1_3, PK29487.1_4, PK13594.1_2, PK05294.3_2, PK22726.1_2, PK01274.4_2, PK09653.7_2, PK20786.2_3, PK07977.1_3, PK02695.1, PK09260.1_3, PK09352.2, PK05526.3, PK02065.2,
PK02101.1, PK06585.1_2, PK14347.1, PK02987.4_52, PK11329.1, PK19604.1, PK01677.1_3, PK12374.1, PK01653.1, PK00039.22, PK08935.1_2, PK00001.1, PK13404.1_3, PK27441.1, PK03001.1, PK21098.1_5, PK14531.1_3, PK12650.1_4, PK04984.2, PK20225.1_2, PK04029.2_5, PK06040.1, PK01773.2, PK08561.2_2, PK04730.2,
PK25225.1, PK26368.2, PK05153.1_2, PK16378.3, PK02488.1, PK07524.1, PK00039.13, PK08724.1, PK19306.1_2, PK02003.1_3, PK15928.2, PK15947.1, PK08518.1, PK21275.1, PK20971.1_2, PK12989.1, PK16727.3_2, PK17956.1, PK00228.4_2, PK07811.4_3, PK01232.5, PK02501.1, PK13594.1, PK10709.2, PK02421.3,
PK09697.1_2, PK00755.2, PK01872.1, PK05072.1_2, PK26164.1, PK29354.1, PK00261.4, PK12110.1, PK29353.1_2, PK12492.1, PK09653.8_2, PK01593.1_2, PK11565.1_5, PK02501.1_2, PK03479.2, PK20313.1, PK27466.1_3, PK11496.2, PK19895.2_2, PK10444.1, PK26600.1_2, PK17118.2, PK09692.2, PK16455.1_4, PK15754.1,
PK27944.1, PK13865.2_2, PK05153.1, PK25801.1, PK17369.1_2, PK24154.1_2, PK23529.1_2, PK19192.1_6, PK08723.2, PK27480.1_3, PK08982.1, PK18048.1, PK05845.2, PK26861.1, PK11786.1, PK04554.2, PK13509.1_3, PK01832.2, PK10040.2_2, PK17298.1, PK07351.1_2, PK25793.1_2, PK23136.1_2, PK01437.2, PK04020.3_2,
PK13573.5, PK11526.1_3, PK08737.2_3, PK21176.1_2, PK21352.1, PK10900.8_2, PK11687.1, PK25911.1, PK13660.1, PK13763.1_4, PK05871.1_9, PK12374.2, PK04268.1, PK27755.1_3, PK08545.1, PK10900.9_2, PK02987.2_43, PK09587.1, PK17741.2_3, PK06250.1_3, PK27934.1_2, PK01437.3_2, PK09228.2_2, PK25698.1_3, PK05014.1_3,
PK10708.2, PK00498.1_2, PK13258.1, PK02990.2_2, PK00304.1_2, PK00755.2_2, PK00304.1, PK03586.1_3, PK11826.1_2, PK17564.1_2, PK29283.1_3, PK25656.1, PK05526.2_3, PK07795.1, PK02677.4, PK15739.1, PK12647.1_2, PK26798.1_5, PK25626.1_2, PK11106.1_2, PK29804.1, PK07986.1_4, PK05804.1, PK11821.1_5, PK17640.1,
PK21248.1_2, PK24297.1_3, PK12818.16_2, PK28800.1_3, PK12255.4_2, PK10708.2_2, PK19306.1_3, PK17741.1_2, PK17552.1_4, PK04578.1, PK17234.2_2, PK10620.2_3, PK11826.1, PK05028.1, PK16769.4, PK04029.1_5, PK19319.1_3, PK04082.1, PK17821.1, PK11106.1, PK02427.1, PK04971.2, PK01274.4, PK03433.1_3, PK29856.1,
PK02366.4_2, PK11371.1_2, PK05064.2, PK11513.1, PK13914.5, PK05603.1_3, PK07213.2, PK02987.2_196, PK02677.1_13, PK27626.1, PK09753.2, PK04982.2_3, PK25626.1, PK20786.2_2, PK17707.1_18, PK03890.2, PK11743.1_2, PK21091.2, PK16378.5_2, PK28526.1, PK13715.1, PK17749.1, PK05526.3_3, PK11285.1_5, PK15806.1_3,
PK05555.6_2, PK20157.1, PK03234.1, PK01905.5, PK19895.1_2, PK17118.1, PK05294.2_10, PK13068.1, PK13645.2, PK09228.1_2, PK05603.1_2, PK10481.1, PK22992.1_2, PK22037.1_2, PK02085.1, PK13280.20, PK06793.1, PK19293.1, PK20580.1, PK00173.20, PK28719.1, PK15866.1, PK18645.1_2, PK05744.1, PK27421.1,
PK10743.1, PK08252.2, PK03369.1_2, PK04554.2_2, PK05946.3, PK27005.1_3, PK11908.14, PK07986.2, PK02401.3_4, PK02421.3_2, PK11691.1_2, PK21068.1, PK05315.1, PK14883.1, PK22688.1_2, PK15806.1_4, PK05139.1, PK15810.1_4, PK16439.1_2, PK00645.1, PK29658.1, PK20154.1, PK11552.1, PK08955.1_5, PK01468.3,
PK18180.1, PK17422.1, PK10403.1, PK09583.2, PK09318.3, PK14274.1, PK27663.1_2, PK16439.1, PK03232.2_2, PK27005.1, PK27627.1, PK17359.1, PK16378.5, PK02792.1, PK07213.1, PK10743.2, PK27747.1_2, PK03307.3, PK19019.1, PK02499.2, PK09107.2, PK11670.1, PK05072.1_3, PK27934.1_3, PK29183.1,
PK29168.1_2, PK26447.1, PK05110.1, PK22740.1, PK13692.4_3, PK09723.1, PK06129.4_2, PK22821.1, PK21365.1_3, PK11341.1, PK13957.1, PK04513.1_3, PK27626.1_2, PK17126.1, PK15907.1_2, PK10174.1, PK21523.1_2, PK06474.2, PK01448.2, PK00508.1_2, PK11693.1, PK00983.3, PK09124.1, PK01593.1, PK26257.1,
PK17234.2, PK27447.1, PK27173.2, PK15785.2, PK02101.2, PK05843.1, PK15979.1, PK07703.1_3, PK09979.1_7, PK18721.1_9, PK14806.2, PK11303.1_2, PK09653.8, PK02617.1, PK15810.1_6, PK01972.4_3
